Pyrimidine metabolism in Arsenicicoccus cauae
Subsystem of 2663847.3 (emmamglass/ProbioticsAndWomensHealth), a genome-scale metabolic model of Arsenicicoccus cauae. It holds 66 reactions and 41 genes.
The model file names no subsystems; reactions are grouped by the subsystem or pathway that their identifiers have in BiGG, VMH, KEGG or MetaCyc, so a group may be only a fragment of its pathway.
Identifiers like ars:ADJ73_09870 are KEGG genes, often of other species, which seem to stand in for this genome's matching genes.

1. ATP:UDP phosphotransferase (rxn33550_c), EC 2.7.4.6
   UDP + ATP <=> UTP + ADP  (cytosol)
   Genes: ars:ADJ73_09870

2. CTP synthase (rxn33242_c), EC 6.3.4.2
   H2O + ATP + L-Glutamine + UTP => ADP + Phosphate + L-Glutamate + CTP + 2 H+  (cytosol)
   Genes: ars:ADJ73_11030 or hhm:BN341_18130

3. ATP:CDP phosphotransferase (rxn32981_c), EC 2.7.4.6
   CDP + ATP <=> CTP + ADP  (cytosol)
   Genes: ars:ADJ73_09870

4. CTP aminohydrolase (rxn00407_c), EC 3.5.4.13
   H2O + CTP + H+ <=> NH3 + UTP  (cytosol)
   Genes: ars:ADJ73_03120

5. Utp:Ammonia Ligase (Adp-Forming) (rxn32058_c), EC 6.3.4.2
   ATP + NH3 + UTP => ADP + Phosphate + CTP + 2 H+  (cytosol)
   Genes: ars:ADJ73_11030 or hhm:BN341_18130

6. UTP:cytidine 5'-phosphotransferase (rxn00368_c), EC 2.7.1.48
   UTP + Cytidine <=> UDP + CMP + H+  (cytosol)
   Genes: ars:ADJ73_16135

7. UTP:uridine 5'-phosphotransferase (rxn00712_c), EC 2.7.1.48
   UTP + Uridine <=> UDP + H+ + UMP  (cytosol)
   Genes: ars:ADJ73_16135

8. Ump Kinase (rxn32095_c), EC 2.7.4.14, 2.7.4.22, 2.7.4.4
   UMP + ATP + H+ <=> ADP + UDP  (cytosol)
   Genes: ars:ADJ73_12040 or ars:ADJ73_14845

9. Rxnqt-4150 (rxn31059_c), EC 3.1.3.5
   H2O + UMP => Phosphate + Uridine  (cytosol)
   Genes: pri:PRIO_0585 or bana:BARAN1_0251 or ars:ADJ73_09585 or maur:BOH66_16170

10. Cytidine Deaminase (rxn33463_c), EC 3.5.4.5
   Cytidine + H2O + H+ <=> Uridine + NH3  (cytosol)
   Genes: ars:ADJ73_16245

11. Uridine:Phosphate Alpha-D-Ribosyltransferase (rxn01366_c), EC 2.4.2.2, 2.4.2.3
   Phosphate + Uridine <=> Uracil + Ribose 1-phosphate  (cytosol)
   Genes: ars:ADJ73_16240

12. deoxyuridine:orthophosphate 2-deoxy-D-ribosyltransferase (rxn01799_c), EC 2.4.2.1, 2.4.2.23, 2.4.2.3
   Deoxyuridine + Phosphate <=> Uracil + deoxyribose-1-phosphate  (cytosol)
   Genes: ars:ADJ73_16200 or ars:ADJ73_16125 or ane:AN27039_0084 or ars:ADJ73_16240

13. 5,6-Dihydrouracil:NAD+ oxidoreductase (rxn00719_c), EC 1.3.1.1
   Hydrouracil + NAD <=> NADH + H+ + Uracil  (cytosol)
   Genes: ksc:CD178_02986

14. Thymidine:Phosphate Deoxy-Alpha-D-Ribosyltransferase (rxn01146_c), EC 2.4.2.2, 2.4.2.4
   Thymidine + Phosphate <=> deoxyribose-1-phosphate + Thymine  (cytosol)
   Genes: ars:ADJ73_16200 or ane:AN27039_0084

15. 5,6-Dihydrothymine:NAD+ oxidoreductase (rxn01027_c), EC 1.3.1.1
   Dihydrothymine + NAD <=> NADH + H+ + Thymine  (cytosol)
   Genes: ksc:CD178_02986

16. ITP:uridine 5'-phosphotransferase (rxn00715_c), EC 2.7.1.48
   ITP + Uridine <=> H+ + IDP + UMP  (cytosol)
   Genes: ars:ADJ73_16135

17. ITP:cytidine 5'-phosphotransferase (rxn00707_c), EC 2.7.1.48
   ITP + Cytidine <=> CMP + H+ + IDP  (cytosol)
   Genes: ars:ADJ73_16135

18. dUTP:uridine 5'-phosphotransferase (rxn01679_c), EC 2.7.1.48
   Uridine + dUTP <=> H+ + UMP + dUDP  (cytosol)
   Genes: ars:ADJ73_16135

19. dGTP:uridine 5'-phosphotransferase (rxn01370_c), EC 2.7.1.48
   dGTP + Uridine <=> H+ + UMP + dGDP  (cytosol)
   Genes: ars:ADJ73_16135

20. GTP:uridine 5'-phosphotransferase (rxn38833_c), EC 2.7.1.48
   GTP + Uridine <=> GDP + H+ + UMP  (cytosol)
   Genes: ars:ADJ73_16135

21. dCTP:uridine 5'-phosphotransferase (rxn01674_c), EC 2.7.1.48
   Uridine + dCTP <=> H+ + UMP + dCDP  (cytosol)
   Genes: ars:ADJ73_16135

22. dTTP:uridine 5'-phosphotransferase (rxn01516_c), EC 2.7.1.48
   Uridine + TTP <=> H+ + UMP + dTDP  (cytosol)
   Genes: ars:ADJ73_16135

23. ATP:uridine 5'-phosphotransferase (rxn38831_c), EC 2.7.1.48
   ATP + Uridine <=> ADP + H+ + UMP  (cytosol)
   Genes: ars:ADJ73_16135

24. dATP:uridine 5'-phosphotransferase (rxn01129_c), EC 2.7.1.48
   dATP + Uridine <=> H+ + UMP + dADP  (cytosol)
   Genes: ars:ADJ73_16135

25. dATP:cytidine 5'-phosphotransferase (rxn01128_c), EC 2.7.1.48
   dATP + Cytidine <=> CMP + H+ + dADP  (cytosol)
   Genes: ars:ADJ73_16135

26. Dtdp Phosphotransferase (rxn32898_c), EC 2.7.4.6
   dTDP + ATP <=> TTP + ADP  (cytosol)
   Genes: ars:ADJ73_09870

27. dTTP:cytidine 5'-phosphotransferase (rxn01515_c), EC 2.7.1.48
   TTP + Cytidine <=> CMP + H+ + dTDP  (cytosol)
   Genes: ars:ADJ73_16135

28. Thymidylate Kinase (rxn33672_c), EC 2.7.4.12, 2.7.4.13, 2.7.4.9
   dTMP + ATP + H+ <=> ADP + dTDP  (cytosol)
   Genes: fsy:FsymDg_4341 or ars:ADJ73_07245 or fal:FRAAL6580

29. Dcdp Phosphotransferase (rxn32308_c), EC 2.7.4.6
   dCDP + ATP <=> dCTP + ADP  (cytosol)
   Genes: ars:ADJ73_09870

30. dCTP nucleotidohydrolase (rxn01222_c), EC 3.6.1.12, 3.6.1.65, 3.6.1.9
   dCTP + H2O => PPi + 2 H+ + dCMP  (cytosol)
   Genes: cej:GC089_00590

31. Dcmp Aminohydrolase (rxn31917_c), EC 3.5.4.12
   dCMP + H2O + H+ <=> dUMP + NH3  (cytosol)
   Genes: actw:F7P10_34375

32. ATP:dUMP phosphotransferase (rxn30447_c), EC 2.7.4.4, 2.7.4.9
   ATP + H+ + dUMP <=> ADP + dUDP  (cytosol)
   Genes: fsy:FsymDg_4341 or ars:ADJ73_07245 or fal:FRAAL6580

33. Dudp Phosphotransferase (rxn33340_c), EC 2.7.4.6
   dUDP + ATP <=> dUTP + ADP  (cytosol)
   Genes: ars:ADJ73_09870

34. Dutp Pyrophosphatase (rxn32257_c), EC 3.6.1.19, 3.6.1.23
   H2O + dUTP => PPi + 2 H+ + dUMP  (cytosol)
   Genes: ars:ADJ73_09470 or ars:ADJ73_00525 or ars:ADJ73_13295 or cst:CLOST_0588

35. 5,10-Methylenetetrahydrofolate:dUMP C-methyltransferase (rxn32556_c), EC 2.1.1.45
   5-10-Methylenetetrahydrofolate + dUMP => dTMP + Dihydrofolate  (cytosol)
   Genes: ars:ADJ73_14705

36. 5'-nucleotidase (dTMP) (rxn29955_c), EC 3.1.3.35, 3.1.3.5
   H2O + dTMP => Phosphate + Thymidine  (cytosol)
   Genes: pri:PRIO_0585 or bana:BARAN1_0251 or ars:ADJ73_09585 or maur:BOH66_16170

37. ATP:thymidine 5'-phosphotransferase (rxn01143_c), EC 2.7.1.21
   Thymidine + ATP <=> dTMP + ADP + H+  (cytosol)
   Genes: ars:ADJ73_13340

38. 5'-Nucleotidase (Dump) (rxn29956_c), EC 3.1.3.5
   H2O + dUMP => Phosphate + Deoxyuridine  (cytosol)
   Genes: pri:PRIO_0585 or bana:BARAN1_0251 or ars:ADJ73_09585 or maur:BOH66_16170

39. Deoxycytidine aminohydrolase (rxn01800_c), EC 3.5.4.14, 3.5.4.5
   Deoxycytidine + H2O + H+ <=> NH3 + Deoxyuridine  (cytosol)
   Genes: ars:ADJ73_16245

40. ATP:deoxyuridine 5'-phosphotransferase (rxn01518_c), EC 2.7.1.21
   ATP + Deoxyuridine <=> ADP + H+ + dUMP  (cytosol)
   Genes: ars:ADJ73_13340

41. Dctp Deaminase (rxn32567_c), EC 3.5.4.13
   H2O + H+ + dCTP <=> NH3 + dUTP  (cytosol)
   Genes: ars:ADJ73_03120

42. dUTP:cytidine 5'-phosphotransferase (rxn01706_c), EC 2.7.1.48
   dUTP + Cytidine <=> CMP + H+ + dUDP  (cytosol)
   Genes: ars:ADJ73_16135

43. 2'-Deoxyuridine 5'-diphosphate:oxidized-thioredoxin (rxn30431_c), EC 1.17.4.1
   UDP + trdrd <=> H2O + dUDP + trdox  (cytosol)
   Genes: ars:ADJ73_10315 or thas:C6Y53_03775

44. Thioredoxin Reductase (Nadph) (rxn32758_c), EC 1.6.4.5, 1.8.1.9
   trdox + NADPH + H+ <=> trdrd + NADP  (cytosol)
   Genes: bgw:VE98_C0001G0482 or lmoi:VV02_19355 or req:REQ_25220 or als:DJ013_09875

45. 2'-Deoxycytidine diphosphate:oxidized-thioredoxin 2'-oxidoreductase (rxn30430_c), EC 1.17.4.1
   CDP + trdrd <=> H2O + dCDP + trdox  (cytosol)
   Genes: ars:ADJ73_10315 or thas:C6Y53_03775

46. Cytidylate Kinase (rxn28376_c), EC 2.7.4.14, 2.7.4.25
   ATP + H+ + dCMP <=> ADP + dCDP  (cytosol)
   Genes: ars:ADJ73_12040

47. dCDP nucleotidohydrolase (rxn01221_c), EC 3.6.1.12, 3.6.1.6
   H2O + dCDP => Phosphate + 2 H+ + dCMP  (cytosol)
   Genes: cej:GC089_00590

48. 5'-Nucleotidase (Dcmp) (rxn29952_c), EC 3.1.3.-, 3.1.3.5
   H2O + dCMP => Phosphate + Deoxycytidine  (cytosol)
   Genes: pri:PRIO_0585 or bana:BARAN1_0251 or ars:ADJ73_09585 or maur:BOH66_16170

49. dCTP:cytidine 5'-phosphotransferase (rxn01705_c), EC 2.7.1.48
   dCTP + Cytidine <=> CMP + H+ + dCDP  (cytosol)
   Genes: ars:ADJ73_16135

50. dGTP:cytidine 5'-phosphotransferase (rxn01510_c), EC 2.7.1.48
   dGTP + Cytidine <=> CMP + H+ + dGDP  (cytosol)
   Genes: ars:ADJ73_16135

51. Atp:2'-Deoxy-5-Hydroxymethylcytidine-5'-Diphosphate Phosphotransferase (rxn00107_c), EC 2.7.4.6
   2'-Deoxy-5-hydroxymethylcytidine-5'-diphosphate + ATP <=> 2'-Deoxy-5-hydroxymethylcytidine-5'-triphosphate + ADP  (cytosol)
   Genes: ars:ADJ73_09870

52. Cytidylate Kinase (rxn27766_c), EC 2.7.4.14, 2.7.4.25
   ATP + CMP + H+ <=> ADP + CDP  (cytosol)
   Genes: ars:ADJ73_12040

53. (S)-dihydroorotate:quinone oxidoreductase (rxn31423_c), EC 1.3.5.2
   S-Dihydroorotate + Chinone <=> Orotate + Quinol  (cytosol)
   Genes: ars:ADJ73_03730

54. OPRT (rxn38243_c), EC 2.4.2.10
   Orotidylic acid + PPi + H+ <=> PRPP + Orotate  (cytosol)
   Genes: ars:ADJ73_01805

55. CARBPSYN-RXN (rxn38060_c), EC 6.3.5.5
   H2O + 2 ATP + L-Glutamine + H2CO3 => Carbamoylphosphate + 2 ADP + Phosphate + L-Glutamate + 2 H+  (cytosol)
   Genes: ars:ADJ73_11250 or haxi:HAALTHF_04080n

56. 3-Hydroxypropionate:Nadp+ Oxidoreductase (rxn16149_c), EC 1.1.1.-, 1.1.1.298
   Hydracrylic acid + NADP <=> 3-Oxopropanoate + NADPH + H+  (cytosol)
   Genes: ada:A5CPEGH6_14920

57. P1,P4-Bis(5'-Uridyl)-Tetraphosphate Uridylohydrolase (rxn00714_c), EC 3.6.1.17
   UppppU + H2O => UTP + H+ + UMP  (cytosol)
   Genes: cpau:EHF44_10220

58. 2',3'-Cyclic UMP 3'-nucleotidohydrolase (rxn19341_c), EC 3.1.4.16
   2',3'-Cyclic UMP + H2O <=> 3'-UMP + H+  (cytosol)
   Genes: pri:PRIO_0585

59. 3'-nucleotidase (3'-UMP) (rxn17767_c), EC 3.1.3.6
   H2O + 3'-UMP => Phosphate + Uridine  (cytosol)
   Genes: pri:PRIO_0585

60. Cytidine-5'-Monophosphate Phosphohydrolase (rxn32982_c), EC 3.1.3.5, 3.1.3.91
   H2O + CMP => Phosphate + Cytidine  (cytosol)
   Genes: pri:PRIO_0585 or bana:BARAN1_0251 or ars:ADJ73_09585 or maur:BOH66_16170

61. ATP:cytidine 5'-phosphotransferase (rxn00365_c), EC 2.7.1.-, 2.7.1.213, 2.7.1.48
   ATP + Cytidine <=> ADP + CMP + H+  (cytosol)
   Genes: ars:ADJ73_16135

62. GTP:cytidine 5'-phosphotransferase (rxn00369_c), EC 2.7.1.-, 2.7.1.48
   GTP + Cytidine <=> GDP + CMP + H+  (cytosol)
   Genes: ars:ADJ73_16135

63. 2',3'-Cyclic CMP 3'-nucleotidohydrolase (rxn19340_c), EC 3.1.4.16
   2',3'-Cyclic CMP + H2O <=> 3'-CMP + H+  (cytosol)
   Genes: pri:PRIO_0585

64. 3'-nucleotidase (3'-cMP) (rxn17766_c), EC 3.1.3.6
   H2O + 3'-CMP => Phosphate + Cytidine  (cytosol)
   Genes: pri:PRIO_0585

65. Beta-ureidopropionase (rxn33392_c), EC 3.5.1.6
   3-Ureidopropanoate + H2O + 2 H+ => CO2 + NH3 + beta-Alanine  (cytosol)
   Genes: ars:ADJ73_06885

66. 3-Ureidoisobutyrate amidohydrolase (rxn15490_c), EC 3.5.1.6
   3-Ureidoisobutyrate + H2O + 2 H+ => L-3-Amino-isobutyrate + CO2 + NH3  (cytosol)
   Genes: ars:ADJ73_06885